Organism: Methylomonas methanica MC09, genome GCF_000214665.1 (Gammaproteobacteria); 6 of 9 orthologous groups of one pathway present.

- NadB, Aspartate oxidase (COG0029; EC 1.4.3.16): METME_RS14050 (WP_013819410.1, 544 aa)
- NadA, Quinolinate synthase (COG0379; EC 2.5.1.72): METME_RS18565 (WP_013820277.1, 365 aa)
- NadC, Nicotinate-nucleotide pyrophosphorylase (COG0157; EC 2.4.2.19): METME_RS21780 (WP_013820903.1, 279 aa)
- NadD, Nicotinate mononucleotide adenylyltransferase (COG1057; EC 2.7.7.18): METME_RS08105 (WP_013818285.1, 218 aa)
- NadE, NAD+ synthase (COG0171; EC 6.3.1.5): METME_RS02680 (WP_013817255.1, 541 aa)
- PncC, Nicotinamide mononucleotide deamidase (COG1546; EC 3.5.1.42): METME_RS20565 (WP_013820664.1, 171 aa)
Not found in this genome: PncB (COG1488), NadR (COG1056), NadR3 (COG3172)

Pathway or system: NAD biosynthesis.
